Cytochrome c assembly in Parageobacillus galactosidasius

Class: Protein modification. Proteins placed by automatic annotation (unreviewed entries).

Other members. Genes: B9L23_13785 (A0A226QI54)
